Amino acid biosynthesis

Organism: Ostreococcus lucimarinus
Source: Plant Reactome R-OLU-5655122; GO: amino acid biosynthetic process (GO:0008652)

Inferred computationally, by protein orthology, from the curated rice pathway; names of forms and residue numbers follow that pathway's proteins.

Parent pathway: Amino acid metabolism
Contains the pathways:
- Alanine biosynthesis III
- Arginine biosynthesis
- Arginine biosynthesis II (acetyl cycle)
- Arginine degradation
- Asparagine biosynthesis
- Asparagine biosynthesis III
- Aspartate biosynthesis I
- Canavanine biosynthesis
- Citrulline biosynthesis
- Cysteine biosynthesis I
- Glutamate biosynthesis I
- Glutamate biosynthesis V
- Glycine biosynthesis I
- Histidine biosynthesis I
- Homoserine biosynthesis
- Isoleucine biosynthesis from threonine
- Leucine biosynthesis
- Lysine biosynthesis I
- Lysine biosynthesis II
- Lysine biosynthesis VI
- Methionine biosynthesis II
- Ornithine biosynthesis
- Phenylalanine biosynthesis I
- Tryptophan biosynthesis
- Proline biosynthesis I
- Proline biosynthesis V (from arginine)
- Threonine biosynthesis from homoserine
- Valine biosynthesis
- Chorismate biosynthesis
- Glycine betaine biosynthesis III

Genes (sub-pathways included) (58): CBL1, His8, OASTL1, OSTLU_1184, OSTLU_13156, OSTLU_13638, OSTLU_13980, OSTLU_16515, OSTLU_1828, OSTLU_19153, OSTLU_19853, OSTLU_28808, OSTLU_28856, OSTLU_29150, OSTLU_29554, OSTLU_29911, OSTLU_29930, OSTLU_30412, OSTLU_30421, OSTLU_30575, OSTLU_30910, OSTLU_31034, OSTLU_31397, OSTLU_31597, OSTLU_31602, OSTLU_31726, OSTLU_32105, OSTLU_32358, OSTLU_32688, OSTLU_33128, OSTLU_34354, OSTLU_35464, OSTLU_35855, OSTLU_37018, OSTLU_37603, OSTLU_38080, OSTLU_38791, OSTLU_39224, OSTLU_39392, OSTLU_40454, OSTLU_40785, OSTLU_44053, OSTLU_44504, OSTLU_45116, OSTLU_45194, OSTLU_47864, OSTLU_49484, OSTLU_50750, OSTLU_51596, OSTLU_51965, OSTLU_52011, OSTLU_6627, OSTLU_87709, OSTLU_89248, PYR1S, PYR2, SAT1, TRPG